Isopentenyl diphosphate biosynthesis via mevalonate pathway in Aspergillus chevalieri

Class: Isoprenoid biosynthesis. Proteins placed by automatic annotation (unreviewed entries).

Sub-pathway: isopentenyl diphosphate from (R)-mevalonate
Step 1 of 3: mevalonate kinase (EC 2.7.1.36). Genes: ERG12 (ACHE_70768S, A0A7R7ZRB9)
  (R)-mevalonate + ATP = (R)-5-phosphomevalonate + ADP + H(+) [RHEA:17065]
Step 2 of 3: phosphomevalonate kinase (EC 2.7.4.2). Genes: ERG8 (ACHE_41067S, A0A7R7ZNG6)
  (R)-5-phosphomevalonate + ATP = (R)-5-diphosphomevalonate + ADP [RHEA:16341]
Step 3 of 3: diphosphomevalonate decarboxylase (EC 4.1.1.33). Genes: MVD1 (ACHE_20614S, A0A7R7VI64)
  (R)-5-diphosphomevalonate + ATP = isopentenyl diphosphate + ADP + CO2 + phosphate [RHEA:23732]

Not placed at a step:
Other members. Genes: ACHE_10946A (A0A7R7VGX6), ACHE_21274A (A0A7R7VJG1), ACHE_50969A (A0A7R7VS20), ACHE_70710A (A0A7R7VW36)
